Organism: Homo sapiens

Components:
CD3E (T-cell surface glycoprotein CD3 epsilon chain, UniProt P07766)
CRYGS (Gamma-crystallin S, UniProt P22914)

hu.MAP: huMAP3_05251.1
Evidence: machine learning method evidence used in automatic assertion (ECO:0008004)

Complex: Predicted complex CD3E-CRYGS
Complex Portal accession: CPX-23027